One subsystem of EMBL GEMs Pseudomonas xinjiangensis NRRL B 51270, a genome-scale metabolic model of Pseudomonas xinjiangensis NRRL B 51270: 19 reactions and 24 genes.
The model file names no subsystems; reactions are grouped by the subsystem or pathway that their identifiers have in BiGG, VMH, KEGG or MetaCyc, so a group may be only a fragment of its pathway.

- Ethanol + NADP+ ⇌ Acetaldehyde + H+ + NADPH in the cytosol. Alcohol dehydrogenase (ethanol, NADP) (EC 1.1.1.1, 1.1.1.184, 1.1.1.2), encoded by WP_093394643.1.
- D-Glycerate 2-phosphate ⇌ H2O + Phosphoenolpyruvate in the cytosol. Enolase (EC 4.2.1.11), encoded by WP_093394415.1.
- ADP + H+ + Phosphoenolpyruvate → ATP + Pyruvate in the cytosol. Pyruvate kinase (EC 2.7.1.40), encoded by WP_093391747.1 or WP_093392244.1 or WP_093392495.1.
- CoA + NAD+ + Pyruvate → Acetyl-CoA + CO2 + NADH in the cytosol. Pyruvate dehydrogenase (EC 2.3.1.12), encoded by WP_093391512.1 and WP_093391513.1 and WP_093391920.1.
- ATP + H2O + Pyruvate → AMP + 2 H+ + Phosphoenolpyruvate + Phosphate in the cytosol. Phosphoenolpyruvate synthase (EC 2.7.9.2), encoded by WP_093392304.1.
- ATP + D-Glucose → ADP + D-Glucose 6-phosphate + H+ in the cytosol. Hexokinase (D-glucose:ATP) (EC 2.7.1.2), no gene assigned.
- D-Glucose 6-phosphate ⇌ D-Fructose 6-phosphate in the cytosol. Glucose-6-phosphate isomerase (EC 5.3.1.9), encoded by WP_093391876.1.
- ATP + D-Fructose 6-phosphate → ADP + D-Fructose 1,6-bisphosphate + H+ in the cytosol. Phosphofructokinase (EC 2.7.1.11), encoded by WP_093391589.1.
- D-Fructose 1,6-bisphosphate ⇌ Dihydroxyacetone phosphate + Glyceraldehyde 3-phosphate in the cytosol. Fructose-bisphosphate aldolase (EC 4.1.2.13), encoded by WP_093390996.1.
- Dihydroxyacetone phosphate ⇌ Glyceraldehyde 3-phosphate in the cytosol. Triose-phosphate isomerase (EC 5.3.1.1), encoded by WP_093395265.1.
- Glyceraldehyde 3-phosphate + NAD+ + Phosphate ⇌ 3-Phospho-D-glyceroyl phosphate + H+ + NADH in the cytosol. Glyceraldehyde-3-phosphate dehydrogenase (EC 1.2.1.59), encoded by WP_093391157.1 or WP_093392554.1.
- 3-Phospho-D-glyceroyl phosphate + H+ + NADPH → Glyceraldehyde 3-phosphate + NADP+ + Phosphate in the cytosol. Glyceraldehyde-3-phosphate dehydrogenase (NAD(P)+) (phosphorylating) (EC 1.2.1.59), encoded by WP_093391157.1.
- 3-Phospho-D-glycerate + ATP ⇌ 3-Phospho-D-glyceroyl phosphate + ADP in the cytosol. Phosphoglycerate kinase (EC 2.7.2.3), encoded by WP_093390993.1.
- D-Glycerate 2-phosphate ⇌ 3-Phospho-D-glycerate in the cytosol. Phosphoglycerate mutase (EC 5.4.2.12), encoded by WP_093392076.1 or WP_093392097.1 or WP_093396783.1.
- Glycogen → Branching glycogen in the cytosol. 1,4-alpha-glucan branching enzyme (glycogen -> bglycogen) (EC 2.4.1.18), encoded by WP_093394657.1.
- Branching glycogen → Glycogen in the cytosol. Glycogen debranching enzyme (bglycogen -> glycogen) (EC 2.4.1.18), encoded by WP_093394638.1.
- Glycogen + Phosphate → D-Glucose 1-phosphate in the cytosol. Glycogen phosphorylase, encoded by WP_093394220.1.
- ATP + D-Glucose 1-phosphate + H+ → ADPglucose + Diphosphate in the cytosol. Glucose-1-phosphate adenylyltransferase (EC 2.7.7.27), no gene assigned.
- ADPglucose → ADP + Glycogen + H+ in the cytosol. Glycogen synthase (ADPGlc) (EC 2.4.1.21), encoded by WP_093394628.1 or WP_093397259.1.

Genes: WP_093394643.1, WP_093394415.1, WP_093390996.1, WP_093391157.1, WP_093392554.1, WP_093394657.1, WP_093394220.1, WP_093394628.1, WP_093397259.1, WP_093394638.1, WP_093391512.1, WP_093391513.1, WP_093391920.1, WP_093391589.1, WP_093391876.1, WP_093390993.1, WP_093392076.1, WP_093392097.1, WP_093396783.1, WP_093392304.1, WP_093391747.1, WP_093392244.1, WP_093392495.1, WP_093395265.1

Subsystem: Glycolysis / Gluconeogenesis